Organism: Salegentibacter agarivorans. Proteins placed by automatic annotation (unreviewed entries).

Sub-pathway: 1-deoxy-D-xylulose 5-phosphate from D-glyceraldehyde 3-phosphate and pyruvate
Step 1 of 1: 1-deoxy-D-xylulose-5-phosphate synthase (EC 2.2.1.7). Genes: dxs (SAMN04488033_11246, A0A1I2ME20)
  D-glyceraldehyde 3-phosphate + pyruvate + H(+) = 1-deoxy-D-xylulose 5-phosphate + CO2 [RHEA:12605]

Pathway: 1-deoxy-D-xylulose 5-phosphate biosynthesis (metabolic intermediate biosynthesis) in Salegentibacter agarivorans.
